A KEGG organism pathway
Organism: Cavia porcellus (domestic guinea pig) (Eukaryotes > Animals > Mammals > Rodents)
The steps and any description are KEGG's general ones. This genome's genes are matched to them by orthology.

## Interactions and regulation (reference wiring, genes placed by orthology)
Retinoate/9-cis-Retinoic acid has lost its interaction with the complex of Rarb + Rxra/Rxrb/Rxrg.
The complex of Rassf1 + Rassf5 has lost its interaction with Stk4.
100731972 [CDKN2A] has lost its interaction with the complex of Cdk4/Cdk6 + Ccnd1.
The complex of Cdk4/Cdk6 + Ccnd1 phosphorylates Rb1.
Kras activates Rassf1, Pik3cd group (Pik3cd, Pik3cb, Pik3ca, Pik3r1, Pik3r2, Pik3r3) and Braf/Raf1/Araf.
Rassf1 binds Rassf5.
Rassf1 has lost its interaction with Ccnd1.
Pik3cd group activates Phosphatidylinositol-3,4,5-trisphosphate.
Phosphatidylinositol-3,4,5-trisphosphate activates Akt1/Akt2/Akt3 and Pdpk1.
Pdpk1 activates Akt1/Akt2/Akt3 by phosphorylation.
Akt1/Akt2/Akt3 inhibits Bad, Casp9 and Foxo3 by phosphorylation.
Braf/Raf1/Araf activates Map2k1/Map2k2 by phosphorylation.
Map2k1/Map2k2 activates Mapk1/Mapk3 by phosphorylation.
Mapk1/Mapk3 induces expression of Ccnd1.
E2f1/E2f2/E2f3 dissociates from Rb1.
Egf activates Egfr and Erbb2.
Erbb2 activates Grb2 and Pik3cd/Pik3cb/Pik3ca.
Erbb2 activates Plcg1/Plcg2 by phosphorylation.
Grb2 activates Sos1/Sos2.
Sos1/Sos2 activates Hras/Kras/Nras.
Hras/Kras/Nras activates Braf/Raf1/Araf.
Plcg1/Plcg2 activates Calcium cation and Diacylglycerol.
Diacylglycerol activates Prkca/Prkcb/Prkcg.
Prkca/Prkcb/Prkcg activates Braf/Raf1/Araf.
Calcium cation activates Prkca/Prkcb/Prkcg.
Pik3cd/Pik3cb/Pik3ca activates Phosphatidylinositol-3,4,5-trisphosphate.
Egfr activates Grb2 and Pik3cd/Pik3cb/Pik3ca.
Egfr activates Plcg1/Plcg2 by phosphorylation.
Hgf activates Met.
Met activates Grb2 and Pik3cd/Pik3cb/Pik3ca.
Tp53 has lost its interaction with Cdkn1a, Gadd45a/Gadd45b, Bax, Bak1, Ddb2 and Polk.
Eml4 activates Pik3cd/Pik3cb/Pik3ca and Jak3.
Eml4 indirectly activates Hras/Kras/Nras.
Jak3 activates Stat3/Stat5b/100716811 [STAT5A] by phosphorylation.
Kif5a group (Kif5a, Kif5c, Kif5b, Ret) is linked to Hras/Kras/Nras (relation type not given).

## Genes
Pik3cd (100720622): phosphatidylinositol 4,5-bisphosphate 3-kinase catalytic subunit delta isoform isoform X1 [K00922; EC 2.7.1.153]
Pik3cb (100727986): phosphatidylinositol 4,5-bisphosphate 3-kinase catalytic subunit beta isoform [K00922; EC 2.7.1.153]
Pik3ca (100735084): LOW QUALITY PROTEIN: phosphatidylinositol 4,5-bisphosphate 3-kinase catalytic subunit alpha isoform [K00922; EC 2.7.1.153]
Plcg1 (100716986): 1-phosphatidylinositol 4,5-bisphosphate phosphodiesterase gamma-1 [K01116; EC 3.1.4.11]
Fhit (100735806): bis(5'-adenosyl)-triphosphatase [K01522; EC 3.6.1.29]
Cdk4 (100717960): cyclin-dependent kinase 4 [K02089; EC 2.7.11.22]
Cdk6 (100732773): cyclin-dependent kinase 6 [K02091; EC 2.7.11.22]
Bad (100734151): bcl2-associated agonist of cell death isoform X2 [K02158]
Bax (100730890): apoptosis regulator BAX isoform X1 [K02159]
Pik3r1 (100730242): LOW QUALITY PROTEIN: phosphatidylinositol 3-kinase regulatory subunit alpha [K02649]
Pik3r2 (100734044): phosphatidylinositol 3-kinase regulatory subunit beta [K02649]
Pik3r3 (100734206): phosphatidylinositol 3-kinase regulatory subunit gamma isoform X1 [K02649]
Prkca (100713627): protein kinase C alpha type [K02677; EC 2.7.11.13]
Hras (100735038): GTPase HRas isoform X1 [K02833]
Sos1 (100721165): LOW QUALITY PROTEIN: son of sevenless homolog 1 [K03099]
Sos2 (100726398): son of sevenless homolog 2 [K03099]
Polk (100726233): DNA polymerase kappa [K03511; EC 2.7.7.7]
Egf (100714471): pro-epidermal growth factor isoform X1 [K04357]
Egfr (100725363): epidermal growth factor receptor [K04361; EC 2.7.10.1]
Grb2 (100715453): growth factor receptor-bound protein 2 [K04364]
Braf (100717765): LOW QUALITY PROTEIN: serine/threonine-protein kinase B-raf [K04365; EC 2.7.11.1]
Raf1 (100720110): RAF proto-oncogene serine/threonine-protein kinase isoform X2 [K04366; EC 2.7.11.1]
Map2k1 (100712888): dual specificity mitogen-activated protein kinase kinase 1 isoform X2 [K04368; EC 2.7.12.2]
Map2k2 (100728923): dual specificity mitogen-activated protein kinase kinase 2 [K04369; EC 2.7.12.2]
Mapk1 (100715180): mitogen-activated protein kinase 1 [K04371; EC 2.7.11.24]
Mapk3 (100725692): mitogen-activated protein kinase 3 [K04371; EC 2.7.11.24]
Casp9 (100714954): caspase-9 isoform X1 [K04399; EC 3.4.22.62]
Gadd45a (100719739): growth arrest and DNA damage-inducible protein GADD45 alpha [K04402]
Gadd45b (100730773): growth arrest and DNA damage-inducible protein GADD45 beta [K04402]
Stk4 (100715685): serine/threonine-protein kinase 4 [K04411]
Tp53 (100379269): cellular tumor antigen p53 [K04451]
Akt1 (100714724): RAC-alpha serine/threonine-protein kinase [K04456; EC 2.7.11.1]
Akt2 (100719925): RAC-beta serine/threonine-protein kinase [K04456; EC 2.7.11.1]
Akt3 (100724315): LOW QUALITY PROTEIN: RAC-gamma serine/threonine-protein kinase [K04456; EC 2.7.11.1]
Ccnd1 (100729808): G1/S-specific cyclin-D1 [K04503]
Stat3 (100717084): signal transducer and activator of transcription 3 isoform X3 [K04692]
Erbb2 (100727657): receptor tyrosine-protein kinase erbB-2 [K05083; EC 2.7.10.1]
Met (100718790): hepatocyte growth factor receptor [K05099; EC 2.7.10.1]
Ret (100733392): proto-oncogene tyrosine-protein kinase receptor Ret [K05126; EC 2.7.10.1]
Hgf (100730730): hepatocyte growth factor isoform X1 [K05460]
Plcg2 (100726796): 1-phosphatidylinositol 4,5-bisphosphate phosphodiesterase gamma-2 isoform X2 [K05859; EC 3.1.4.11]
Pdpk1 (100735138): 3-phosphoinositide-dependent protein kinase 1 [K06276; EC 2.7.11.1]
Rb1 (100716297): LOW QUALITY PROTEIN: retinoblastoma-associated protein [K06618]
E2f3 (100722981): transcription factor E2F3 isoform X1 [K06620]
100731972: cyclin-dependent kinase inhibitor 2A [K06621]
Cdkn1a (100720449): cyclin-dependent kinase inhibitor 1 [K06625]
Kras (100716262): GTPase KRas isoform X3 [K07827]
Nras (100135584): GTPase NRas [K07828]
Rassf5 (100716188): ras association domain-containing protein 5 isoform X1 [K08015]
Rxra (100728437): retinoic acid receptor RXR-alpha isoform X1 [K08524]
Rxrb (100732959): retinoic acid receptor RXR-beta isoform X2 [K08525]
Rxrg (100731736): retinoic acid receptor RXR-gamma isoform X1 [K08526]
Rarb (100379264): retinoic acid receptor beta [K08528]
Araf (100727629): serine/threonine-protein kinase A-Raf [K08845; EC 2.7.11.1]
E2f2 (100714679): LOW QUALITY PROTEIN: transcription factor E2F2 [K09389]
Foxo3 (100713179): LOW QUALITY PROTEIN: forkhead box protein O3 [K09408]
Rassf1 (100717305): ras association domain-containing protein 1 isoform X1 [K09850]
Ddb2 (100726538): DNA damage-binding protein 2 isoform X1 [K10140]
Kif5a (100720733): kinesin heavy chain isoform X2 [K10396; EC 5.6.1.3]
Kif5c (100726706): kinesin heavy chain [K10396; EC 5.6.1.3]
Kif5b (100727210): kinesin-1 heavy chain [K10396; EC 5.6.1.3]
Jak3 (100713900): tyrosine-protein kinase JAK3 [K11218; EC 2.7.10.2]
100716811: signal transducer and activator of transcription 5A [K11223]
Stat5b (100716532): signal transducer and activator of transcription 5B isoform X2 [K11224]
Bak1 (100734553): bcl-2 homologous antagonist/killer isoform X2 [K14021]
Eml4 (100723938): echinoderm microtubule-associated protein-like 4 isoform X1 [K15420]
E2f1 (100729531): transcription factor E2F1 [K17454]
Prkcb (100717697): protein kinase C beta type [K19662; EC 2.7.11.13]
Prkcg (100733947): protein kinase C gamma type isoform X2 [K19663; EC 2.7.11.13]

The pathway described above: Non-small cell lung cancer - Cavia porcellus (domestic guinea pig)
KEGG pathway cpoc05223
Class: Human Diseases > Cancer: specific types

Lung cancer is a leading cause of cancer death among men and women in industrialized countries. Non-small-cell lung cancer (NSCLC) accounts for approximately 85% of lung cancer and represents a heterogeneous group of cancers, consisting mainly of squamous cell (SCC), adeno (AC) and large-cell carcinoma. Molecular mechanisms altered in NSCLC include activation of oncogenes, such as K-RAS, EGFR and EML4-ALK, and inactivation of tumorsuppressor genes, such as p53, p16INK4a, RAR-beta, and RASSF1. Point mutations within the K-RAS gene inactivate GTPase activity and the p21-RAS protein continuously transmits growth signals to the nucleus. Mutations or overexpression of EGFR leads to a proliferative advantage. EML4-ALK fusion leads to constitutive ALK activation, which causes cell proliferation, invasion, and inhibition of apoptosis. Inactivating mutation of p53 can lead to more rapid proliferation and reduced apoptosis. The protein encoded by the p16INK4a inhibits formation of CDK-cyclin-D complexes by competitive binding of CDK4 and CDK6. Loss of p16INK4a expression is a common feature of NSCLC. RAR-beta is a nuclear receptor that bears vitamin-A-dependent transcriptional activity. RASSF1A is able to form heterodimers with Nore-1, an RAS effector.Therefore loss of RASSF1A might shift the balance of RAS activity towards a growth-promoting effect.
